UDP-alpha-D-xylose biosynthesis in Deinococcus ficus

Class: Nucleotide-sugar biosynthesis. Proteins placed by automatic annotation (unreviewed entries).

Other members. Genes: DFI_18105 (A0A221T2E3)
